Prephenate biosynthesis in Longibaculum muris

Class: Metabolic intermediate biosynthesis. Proteins placed by automatic annotation (unreviewed entries).

Sub-pathway: prephenate from chorismate
Step 1 of 1: chorismate mutase (EC 5.4.99.5); prephenate dehydratase (EC 4.2.1.51). Genes: EDD60_10330 (A0A4R3Z6X8)
  chorismate = prephenate [RHEA:13897]
  prephenate + H(+) = 3-phenylpyruvate + CO2 + H2O [RHEA:21648]
